Valine, leucine, and isoleucine metabolism in Lactobacillus capillatus DSM 19910
Subsystem of EMBL GEMs Lactobacillus capillatus DSM 19910, a genome-scale metabolic model of Lactobacillus capillatus DSM 19910. It holds 15 reactions and 10 genes.
The model file names no subsystems; reactions are grouped by the subsystem or pathway that their identifiers have in BiGG, VMH, KEGG or MetaCyc, so a group may be only a fragment of its pathway.

1. Acetolactate synthase, EC 2.2.1.6
   H+ + 2 Pyruvate -> (S)-2-Acetolactate + CO2  (cytosol)
   Genes: WP_057743386.1 and WP_057743389.1

2. Ketol-acid reductoisomerase (2,3-dihydroxy-3-methylbutanoate), EC 1.1.1.86
   (R)-2,3-Dihydroxy-3-methylbutanoate + NADP+ <-> (S)-2-Acetolactate + H+ + NADPH  (cytosol)
   Genes: WP_057743384.1

3. Dihydroxy-acid dehydratase (2,3-dihydroxy-3-methylbutanoate), EC 4.2.1.9
   (R)-2,3-Dihydroxy-3-methylbutanoate -> 3-Methyl-2-oxobutanoate + H2O  (cytosol)
   Genes: WP_083478755.1

4. 2-isopropylmalate synthase, EC 2.3.3.13
   3-Methyl-2-oxobutanoate + Acetyl-CoA + H2O -> 3-Carboxy-3-hydroxy-4-methylpentanoate + CoA + H+  (cytosol)
   Genes: WP_057743523.1

5. 2-isopropylmalate hydratase, EC 4.2.1.33
   2-Isopropylmaleate + H2O <-> 3-Carboxy-3-hydroxy-4-methylpentanoate  (cytosol)
   Genes: WP_057743516.1 and WP_057743518.1

6. Valine transaminase, EC 2.6.1.6
   2-Oxoglutarate + L-Valine <-> 3-Methyl-2-oxobutanoate + L-Glutamate  (cytosol)
   Genes: WP_083478750.1

7. Isoleucine transaminase, EC 2.6.1.42
   2-Oxoglutarate + L-Isoleucine <-> (S)-3-Methyl-2-oxopentanoate + L-Glutamate  (cytosol)
   Genes: WP_083478750.1

8. Leucine transaminase, EC 2.6.1.67
   2-Oxoglutarate + L-Leucine <-> 4-Methyl-2-oxopentanoate + L-Glutamate  (cytosol)
   Genes: WP_083478750.1

9. 3-isopropylmalate dehydrogenase, EC 1.1.1.85
   3-Carboxy-2-hydroxy-4-methylpentanoate + NAD+ -> 3-Carboxy-4-methyl-2-oxopentanoate + H+ + NADH  (cytosol)
   Genes: WP_057743521.1

10. 2-Oxo-4-methyl-3-carboxypentanoate decarboxylation, EC 1.1.1.85
   3-Carboxy-4-methyl-2-oxopentanoate + H+ -> 4-Methyl-2-oxopentanoate + CO2  (cytosol)
   Genes: WP_057743521.1 (can also be spontaneous)

11. 3-isopropylmalate dehydratase, EC 4.2.1.33
   3-Carboxy-2-hydroxy-4-methylpentanoate <-> 2-Isopropylmaleate + H2O  (cytosol)
   Genes: WP_057743516.1 and WP_057743518.1

12. L-threonine deaminase, EC 4.3.1.19
   L-Threonine -> 2-Oxobutanoate + Ammonium  (cytosol)
   Genes: WP_057743381.1

13. 2-aceto-2-hydroxybutanoate synthase, EC 2.2.1.6
   2-Oxobutanoate + H+ + Pyruvate -> (S)-2-Aceto-2-hydroxybutanoate + CO2  (cytosol)
   Genes: WP_057743386.1 and WP_057743389.1

14. Ketol-acid reductoisomerase (2-Acetolactate), EC 1.1.1.86
   (S)-2-Aceto-2-hydroxybutanoate + H+ + NADPH <-> (R)-2,3-Dihydroxy-3-methylpentanoate + NADP+  (cytosol)
   Genes: WP_057743384.1

15. Dihydroxy-acid dehydratase (2,3-dihydroxy-3-methylpentanoate), EC 4.2.1.9
   (R)-2,3-Dihydroxy-3-methylpentanoate -> (S)-3-Methyl-2-oxopentanoate + H2O  (cytosol)
   Genes: WP_083478755.1

Genes: WP_057743386.1, WP_057743389.1, WP_083478755.1, WP_083478750.1, WP_057743521.1, WP_057743516.1, WP_057743518.1, WP_057743523.1, WP_057743384.1, WP_057743381.1